Siroheme biosynthesis in Roseovarius gaetbuli

Class: Porphyrin-containing compound metabolism. Proteins placed by automatic annotation (unreviewed entries).

Sub-pathway: sirohydrochlorin from precorrin-2
Step 1 of 1: precorrin-2 dehydrogenase (EC 1.3.1.76). Genes: cysG (ROG8370_01951, A0A1X6ZC96)
  precorrin-2 + NAD(+) = sirohydrochlorin + NADH + 2 H(+) [RHEA:15613]

Not placed at a step:
Other members. Genes: sumT (ROG8370_01544, A0A1X6Z1H2), cobA (ROG8370_02505, A0A1X6ZMM8)
